# Araip.3KN0A targets

Organism: Arachis ipaensis
Source: PlantRegMap
Method: promoter scan with the factor's binding motif, no further support

Genes with the motif in their promoter (544):
Araip.0279H, Araip.03M11, Araip.084F0, Araip.0DK96, Araip.0EQ2M, Araip.0I6KS, Araip.0NG6C, Araip.0Q45N, Araip.0Q7KJ, Araip.0T7ES, Araip.0U7A4, Araip.0VR47, Araip.0YB05, Araip.10Z3T, Araip.1497D, Araip.14EMX, Araip.16Y1B, Araip.171V2, Araip.19BFF, Araip.1D62I, Araip.1J1S7, Araip.1L7CR, Araip.1MS7W, Araip.1P3FZ, Araip.1U748,
Araip.1XA06, Araip.1XD1R, Araip.1Z559, Araip.20KB9, Araip.21KS2, Araip.23PL5, Araip.25NFE, Araip.2CT8Y, Araip.2CW53, Araip.2G3MC, Araip.2R0NU, Araip.2Y26M, Araip.31H00, Araip.33SF4, Araip.36VF9, Araip.387TH, Araip.389PD, Araip.3B8UB, Araip.3C016, Araip.3D5V7, Araip.3EG5Y, Araip.3G7VP, Araip.3GG4Y, Araip.3IF3A, Araip.3L5D5,
Araip.3LL4M, Araip.3N29E, Araip.3NB8L, Araip.3Q6B2, Araip.3T09B, Araip.3U6MH, Araip.3V6WV, Araip.423MS, Araip.45MP0, Araip.470KF, Araip.47CG9, Araip.47VBZ, Araip.47YQM, Araip.49NDK, Araip.4F7TS, Araip.4GV9R, Araip.4I51Y, Araip.4K5WD, Araip.4M5PN, Araip.4M6FA, Araip.4S13H, Araip.4T9ZS, Araip.4XN1X, Araip.50UBB, Araip.53ZF4,
Araip.57XX2, Araip.58W0H, Araip.5C2GJ, Araip.5JX7H, Araip.5MF8X, Araip.5NT6K, Araip.5UG5Y, Araip.60MG6, Araip.61YBA, Araip.62N14, Araip.6453M, Araip.64CK2, Araip.64KN2, Araip.653FM, Araip.66UNV, Araip.67EXS, Araip.684NP, Araip.68E16, Araip.68F0J, Araip.6F677, Araip.6LU6S, Araip.6M1AT, Araip.6M44Z, Araip.6M62W, Araip.6NP7W,
Araip.6PN0N, Araip.6W578, Araip.6XD7V, Araip.6Z1DS, Araip.70G6A, Araip.70XBK, Araip.71NEU, Araip.74PIQ, Araip.763PP, Araip.77UV5, Araip.7A2YJ, Araip.7E0C4, Araip.7I42N, Araip.7QN06, Araip.81CNZ, Araip.81CQ3, Araip.82CVG, Araip.875KU, Araip.88MBL, Araip.8D7DN, Araip.8GS1G, Araip.8HK8K, Araip.8IL7Y, Araip.8IP1M, Araip.8LT3N,
Araip.8Q3IH, Araip.8QR0J, Araip.8WT36, Araip.8X8D0, Araip.8Z691, Araip.92DBM, Araip.92EUJ, Araip.96VC2, Araip.9A1FN, Araip.9D9FZ, Araip.9EN9H, Araip.9FT0W, Araip.9L2MB, Araip.9P41G, Araip.9P5VU, Araip.9S8V8, Araip.9U2AW, Araip.9XP6W, Araip.9Z3DY, Araip.A1JKF, Araip.A1KWI, Araip.A33GC, Araip.A9HUB, Araip.AE0WJ, Araip.AKG7U,
Araip.AR6KP, Araip.ASA8F, Araip.AUW90, Araip.AY5LG, Araip.B2J8F, Araip.B5GI2, Araip.B7FGP, Araip.B89MP, Araip.B8VKR, Araip.BH5Q5, Araip.BHX6F, Araip.BJ0L7, Araip.BJK02, Araip.BJM1C, Araip.BS7A3, Araip.BUM43, Araip.BYZ3J, Araip.C25JN, Araip.C5GXY, Araip.C61NX, Araip.C8XN8, Araip.CAU9S, Araip.CJ7IG, Araip.CN092, Araip.CNH5B,
Araip.CR61Q, Araip.CU8MN, Araip.CV8WE, Araip.CY9ZA, Araip.D2DBJ, Araip.D30ND, Araip.D3L45, Araip.D5243, Araip.D63X2, Araip.D6R2R, Araip.D7K2H, Araip.D7MXM, Araip.D8NFL, Araip.D99M2, Araip.DF4Y7, Araip.DFS0G, Araip.DHN5F, Araip.DRD2U, Araip.DZA5H, Araip.E0NCA, Araip.E0V6R, Araip.E1GNI, Araip.E2LEQ, Araip.E3LGC, Araip.E3Z66,
Araip.E4L3Y, Araip.E9N7G, Araip.EE958, Araip.EL948, Araip.EP10T, Araip.EV6KP, Araip.EW6WZ, Araip.F02SJ, Araip.F1SZ6, Araip.F38BK, Araip.F4LE5, Araip.F6CCL, Araip.F7QJH, Araip.F83ZB, Araip.FDR3N, Araip.FIG1J, Araip.FL5IN, Araip.FL6S0, Araip.FUD07, Araip.FXA4L, Araip.G4FYK, Araip.G57K6, Araip.G6M9W, Araip.GE0U1, Araip.GFL5T,
Araip.GG5P3, Araip.GH2X2, Araip.GQ2VC, Araip.GR4PI, Araip.GUU9C, Araip.GYE3T, Araip.GYU8U, Araip.H0K9H, Araip.H0WY3, Araip.H16LL, Araip.H1PDA, Araip.H2A5J, Araip.H2Q5S, Araip.H38RH, Araip.H5102, Araip.H69NS, Araip.H7369, Araip.H79QJ, Araip.H7YL9, Araip.H81VK, Araip.H8KV6, Araip.H93F8, Araip.H9JFA, Araip.HB5LK, Araip.HG3ZQ,
Araip.HG4V3, Araip.HI0GF, Araip.HP3C4, Araip.HUA7A, Araip.HW8PR, Araip.HX0ZU, Araip.HYB44, Araip.I12D1, Araip.I3G54, Araip.I3Y6R, Araip.I4558, Araip.I5MUZ, Araip.I7B1M, Araip.I7MQ5, Araip.I8IY2, Araip.I9EB2, Araip.I9RHD, Araip.IAV9N, Araip.ID2FX, Araip.IDZ3P, Araip.II3JP, Araip.IP2TA, Araip.IU9NV, Araip.IY2B6, Araip.IYN3P,
Araip.J0WZZ, Araip.J80Z6, Araip.J8C3Q, Araip.J8PXF, Araip.J8V1R, Araip.J914T, Araip.J9D4H, Araip.J9UJ5, Araip.JKQ4I, Araip.JL15P, Araip.JLC9M, Araip.JY5KL, Araip.K02WH, Araip.K0PT4, Araip.K2XU7, Araip.K6WV8, Araip.K73B3, Araip.K7V9T, Araip.KBI5D, Araip.KK2FA, Araip.KKN2G, Araip.KM51U, Araip.KN052, Araip.KNC8H, Araip.KRG6B,
Araip.KRV6R, Araip.L1QAC, Araip.L4WNC, Araip.L5LS9, Araip.L5SS4, Araip.L7QD8, Araip.L8U0E, Araip.LC32Z, Araip.LE8QH, Araip.LG3FE, Araip.LN4NS, Araip.LVP0T, Araip.LY4YJ, Araip.LYC47, Araip.LZJ1L, Araip.M1BGP, Araip.M1C18, Araip.M1ETM, Araip.M2BHL, Araip.M374Q, Araip.M8LQV, Araip.M8QLE, Araip.MBK7R, Araip.ME4NJ, Araip.MFD08,
Araip.MQB8Q, Araip.MR3NT, Araip.MXD2U, Araip.MYC7G, Araip.N1YB8, Araip.N24RQ, Araip.N29PU, Araip.N2G5P, Araip.N2RMA, Araip.N3IH7, Araip.N49SS, Araip.N4DKX, Araip.N57VC, Araip.N5E8F, Araip.N719Y, Araip.N83D8, Araip.NC8WJ, Araip.NCI5S, Araip.NKQ82, Araip.NNQ15, Araip.NP0E3, Araip.NQM40, Araip.NR3WR, Araip.NR6XA, Araip.P0MNF,
Araip.P1TT9, Araip.P26T8, Araip.P2HZT, Araip.P3KIR, Araip.P3VZ3, Araip.P5EEK, Araip.P6FJT, Araip.P6LSC, Araip.P6QXX, Araip.P70A2, Araip.P7AP6, Araip.P7R3R, Araip.P9TH1, Araip.PC0CP, Araip.PDX2J, Araip.PF1R4, Araip.PG4ID, Araip.PGB0K, Araip.PJ16E, Araip.PJ5V2, Araip.PK218, Araip.PL9U4, Araip.PR6LZ, Araip.PW566, Araip.Q0XQH,
Araip.Q1JY0, Araip.Q1XT0, Araip.Q46NQ, Araip.Q7EYZ, Araip.Q8S7Q, Araip.QC671, Araip.QD4YV, Araip.QEG7Q, Araip.QF5PU, Araip.QNK6H, Araip.QNY9B, Araip.QT4UB, Araip.R0RBL, Araip.R3WGN, Araip.R46HR, Araip.R54U3, Araip.R569J, Araip.R7ERT, Araip.R7X63, Araip.R8B13, Araip.R8WCI, Araip.RF2IV, Araip.RGD68, Araip.RH9HK, Araip.RIF2S,
Araip.RL44H, Araip.RL9X4, Araip.RN5HV, Araip.RUQ6N, Araip.RX7L4, Araip.RYM7Z, Araip.RZ75Q, Araip.S24NV, Araip.S27P0, Araip.S339P, Araip.S4YY2, Araip.S7U1E, Araip.S8M2R, Araip.S928Z, Araip.SB4NX, Araip.SFT4V, Araip.SJ1WA, Araip.SM7N6, Araip.SSK3T, Araip.SV8MF, Araip.SXJ2M, Araip.T15Z8, Araip.T16S7, Araip.T2SWT, Araip.T2VSF,
Araip.T5EWY, Araip.T6NVV, Araip.T8K38, Araip.T9749, Araip.TB7JS, Araip.TC9XH, Araip.TD2RJ, Araip.TEC0X, Araip.TF4DI, Araip.TFV2J, Araip.TRA6D, Araip.TSB39, Araip.TSF8M, Araip.TVA39, Araip.TW5KS, Araip.TY0CK, Araip.TZ5XP, Araip.TZV58, Araip.U291S, Araip.U364I, Araip.U790X, Araip.U7DCS, Araip.U8FVY, Araip.U8L9S, Araip.U9LFD,
Araip.UD480, Araip.UGN58, Araip.UI5T6, Araip.UMN58, Araip.UMW8F, Araip.UQL24, Araip.UR8RR, Araip.V3XTL, Araip.V5LZJ, Araip.V8DA0, Araip.VA7HF, Araip.VAG6I, Araip.VAJ8D, Araip.VDL79, Araip.VEQ25, Araip.VGC3D, Araip.VHL8X, Araip.VK8Q1, Araip.VR3JZ, Araip.VS9DN, Araip.VSU1N, Araip.VTG84, Araip.VXP95, Araip.VY3IZ, Araip.VYK9W,
Araip.VZ1YZ, Araip.W0CBZ, Araip.W2ZQE, Araip.W59ZN, Araip.W7HLW, Araip.W8TPV, Araip.W9PGB, Araip.WB7ML, Araip.WFR11, Araip.WG7RT, Araip.WIG6Z, Araip.WK3TY, Araip.WKQ8A, Araip.WMH0N, Araip.X0B2V, Araip.X0CNX, Araip.X1KN4, Araip.X33WA, Araip.X4LX7, Araip.X4VWJ, Araip.X5M9K, Araip.X5WV0, Araip.X7A0B, Araip.X7F59, Araip.X9FBC,
Araip.XC3K1, Araip.XD9BF, Araip.XIU5A, Araip.XJ715, Araip.XJM91, Araip.Y25J6, Araip.Y4IW0, Araip.Y4R4W, Araip.Y6RP6, Araip.Y71X3, Araip.Y8SSF, Araip.Y9IIC, Araip.YA7F6, Araip.YBY9J, Araip.YCW58, Araip.YIZ5A, Araip.YJ8PR, Araip.YLJ2W, Araip.YMZ4L, Araip.YPJ27, Araip.YZ1QY, Araip.Z2HWS, Araip.Z4N27, Araip.Z6RXC, Araip.Z7RKA,
Araip.Z84HF, Araip.Z8IWW, Araip.Z9A08, Araip.Z9F92, Araip.Z9FN3, Araip.ZAP29, Araip.ZDE30, Araip.ZF3TB, Araip.ZGD89, Araip.ZI0J7, Araip.ZI9X8, Araip.ZKU88, Araip.ZQ4EG, Araip.ZR190, Araip.ZS1TK, Araip.ZS7TB, Araip.ZTD1S, Araip.ZZ51H, Araip.ZZQ8R
